XMP biosynthesis via de novo pathway in Gillisella taibaishanensis

Class: Purine metabolism. Proteins placed by automatic annotation (unreviewed entries).

Sub-pathway: XMP from IMP
Step 1 of 1: IMP dehydrogenase (EC 1.1.1.205). Genes: guaB (BJF91_12075, A0A1Q9A7U3)
  IMP + NAD(+) + H2O = XMP + NADH + H(+) [RHEA:11708]
